Organism: Dorcoceras hygrometricum
Source: PlantRegMap
Method: promoter motif matches that lie in conserved elements or pass the FunTFBS conservation filter

Targets with a functional binding site (FunTFBS) (11):
F511_10057 F511_40113 F511_34221 F511_03796 F511_10788 F511_06398 F511_20344 F511_21464 F511_35323 F511_08470 F511_20345

Targets with a motif in a conserved element (116):
F511_00430, F511_00540, F511_00753, F511_01866, F511_01925, F511_02710, F511_02915, F511_03256, F511_03395, F511_04372, F511_04785, F511_04791, F511_05240, F511_05461, F511_05606, F511_06132, F511_06232, F511_06335, F511_06367, F511_06487, F511_06888, F511_07238, F511_07241, F511_07391, F511_07393,
F511_07611, F511_07639, F511_07758, F511_07816, F511_07861, F511_09149, F511_09934, F511_10013, F511_10114, F511_10334, F511_10532, F511_10835, F511_11151, F511_11390, F511_11445, F511_11645, F511_12020, F511_13568, F511_13965, F511_14364, F511_15091, F511_15823, F511_17712, F511_18124, F511_18460,
F511_18965, F511_19269, F511_19929, F511_19939, F511_20936, F511_21108, F511_21169, F511_21391, F511_21793, F511_22280, F511_22692, F511_23934, F511_24049, F511_24331, F511_24362, F511_24581, F511_24731, F511_25123, F511_25137, F511_25573, F511_25773, F511_25825, F511_27169, F511_28388, F511_28719,
F511_28749, F511_28922, F511_28997, F511_29747, F511_29854, F511_30987, F511_31039, F511_31495, F511_31530, F511_31554, F511_33053, F511_33397, F511_33692, F511_33716, F511_33762, F511_33965, F511_34068, F511_35116, F511_35310, F511_35609, F511_35834, F511_36023, F511_36199, F511_36701, F511_38084,
F511_38375, F511_38416, F511_38562, F511_38647, F511_38808, F511_39304, F511_39653, F511_39812, F511_39852, F511_40044, F511_40165, F511_40715, F511_41688, F511_42138, F511_42325, F511_42905

Regulon: F511_01315 targets
